Clusters of the STRING functional association network
Organism: Bos taurus

Mixed, incl. Amelogenesis, and FAM198 family: FAM20A, NUCB1, AMTN, SLC24A4, ENAM, AMELX, FAM20B, MMP20, KLK4, ODAM, TUFT1, AMBN, WDR72, FJX1, GASK1B, FAM20C, ODAPH, FAM83H, CALU, GASK1A
Structural constituent of tooth enamel, and Amelogenesis: AMTN, SLC24A4, ENAM, AMELX, MMP20, KLK4, ODAM, TUFT1, AMBN, WDR72, FAM83H
Regulation of enamel mineralization, and Positive regulation of epithelial cell proliferation involved in wound healing: AMTN, ENAM, MMP20, KLK4, ODAM
FAM20, C-terminal, and FAM198 family: FAM20A, FAM20B, FJX1, GASK1B, FAM20C, GASK1A
Mixed, incl. Collagen type IV trimer, and Lung surfactant protein D coiled-coil trimerisation: C1QTNF7, COL4A4, C1QTNF3, MARCO, LOC112444733, COL4A3, LOC101907929, ENSBTAP00000058773, C1QTNF9, ENSBTAP00000071653
Collagen type IV trimer, and C1q domain: C1QTNF7, COL4A4, COL4A3, ENSBTAP00000058773, ENSBTAP00000071653
Mixed, incl. Lymph vessel development, and C1q domain: MMRN2, OLR1, CLEC14A, TMEM204, CCBE1, RASIP1, SOX18, FOXC2, GJC2, USHBP1, PTPRB, NR2F2, ADGRL4, ATP8B3, ADGRF5, CCM2L, ADAMTS3, G3N084_BOVIN, ZNF710, PROX1, EMCN, SLC25A47, ARHGAP29, RHBDL2
Mixed, incl. Lymphangiogenesis, and Lymphatic endothelial cell fate commitment: CLEC14A, CCBE1, SOX18, FOXC2, GJC2, NR2F2, ATP8B3, ADAMTS3, ZNF710, PROX1, SLC25A47, RHBDL2
Lymphatic endothelial cell fate commitment, and Paraxial mesodermal cell fate commitment: SOX18, FOXC2, GJC2, NR2F2, PROX1
Mixed, incl. Peptidase S54, rhomboid, metazoan, and Vascular endothelial growth factor receptor-2 signaling pathway: CLEC14A, ATP8B3, ZNF710, SLC25A47, RHBDL2
GTP-binding protein, orthogonal bundle domain superfamily, and NOG1, N-terminal helical domain: GNL2, SDAD1, GTPBP4, GNL3, GNL3L
Mostly uncharacterized, incl. C1q domain, and PTPRJ, transmembrane domain: MMRN2, OLR1, TMEM204, RASIP1, USHBP1, PTPRB, ADGRL4, ADGRF5, CCM2L, G3N084_BOVIN, EMCN, ARHGAP29
Mixed, incl. C1q domain, and PTPRJ, transmembrane domain: MMRN2, USHBP1, PTPRB, ADGRL4, ADGRF5, EMCN
Ephrin receptor signaling pathway, and Sema domain: EPHA2, PLXNA2, PLXND1, EFNA1, EPHB3, SEMA3C, EPHA3, NGEF, EPHA4, PLXNB3, SEMA7A, NRP2, SEMA4A, PLXNB1, PLXNA4, SEMA3E, EPHB1, EFNB1, SEMA3F, SEMA5B, RND1, NRP1, EPHB2, EFNA3, RHOD, PLXNA3, PLXNA1, EPHA10, EPHB6, EFNA4, EFNB2, EPHB4, EPHA8, EPHA7, SEMA6A, EFNA2, ENSBTAP00000058079, ARHGEF11, ABL1, SEMA4C, ENSBTAP00000059653, EFNB3, SEMA4D, SEMA5A, SEMA3B, EPHA5, PLXNC1, EFNA5, EPHA1, SEMA3A, EPHA6, PLXNB2
Sema domain: PLXNA2, PLXND1, SEMA3C, PLXNB3, SEMA7A, NRP2, SEMA4A, PLXNB1, PLXNA4, SEMA3E, SEMA3F, SEMA5B, RND1, NRP1, RHOD, PLXNA3, PLXNA1, SEMA6A, ENSBTAP00000058079, ARHGEF11, SEMA4C, SEMA4D, SEMA5A, SEMA3B, PLXNC1, SEMA3A, PLXNB2
Sema domain: PLXNA2, PLXND1, SEMA3C, PLXNB3, SEMA7A, NRP2, SEMA4A, PLXNA4, SEMA3E, SEMA3F, SEMA5B, NRP1, PLXNA3, PLXNA1, SEMA6A, ENSBTAP00000058079, SEMA5A, SEMA3B, PLXNC1, SEMA3A
Semaphorin receptor activity, and Semaphorin: PLXNA2, PLXND1, NRP2, PLXNA4, SEMA3E, SEMA3F, NRP1, PLXNA3, PLXNA1, SEMA6A, ENSBTAP00000058079, SEMA3B, SEMA3A
Neuropilin, and SEMA3A-Plexin repulsion signaling by inhibiting Integrin adhesion: PLXNA2, NRP2, SEMA3F, NRP1, PLXNA1, SEMA3A
Sema4D induced cell migration and growth-cone collapse: PLXNB1, RND1, RHOD, ARHGEF11, SEMA4D
Ephrin receptor signaling pathway: EPHA2, EFNA1, EPHB3, EPHA3, NGEF, EPHA4, EPHB1, EFNB1, EPHB2, EFNA3, EPHA10, EPHB6, EFNA4, EFNB2, EPHB4, EPHA8, EPHA7, EFNA2, ABL1, EFNB3, EPHA5, EFNA5, EPHA1
Ephrin receptor signaling pathway: EPHA2, EFNA1, EPHB3, EPHA3, NGEF, EPHA4, EPHB1, EFNB1, EPHB2, EFNA3, EPHB6, EFNB2, EPHB4, EPHA7, EFNA2, EFNB3, EFNA5, EPHA1
Ephrin receptor type-A /type-B, and Ephrin: EPHA2, EFNA1, EPHB3, EPHA4, EPHB1, EFNB1, EPHB2, EPHB6, EFNB2, EPHB4, EFNB3, EFNA5
Ephrin-B ectodomain, and Optic nerve morphogenesis: EPHB1, EFNB1, EPHB2, EPHB6, EFNB2
Mixed, incl. Anterior/posterior axon guidance, and Roundabout signaling pathway: NTN4, ROBO3, ROBO4, SRGAP3, NEO1, LRRC4C, AGTRAP, RGMB, SRGAP1, UNC5B, DRAXIN, RGMA, DSCAML1, UNC5A, NELL2, SLIT3, SLIT1, SLIT2, ROBO1, NTN5, ROBO2-2, UNC5C, SRGAP2, NTN1, NELL1, PTK2, DCC, DSCAM, NTNG1, ROBO2
Mixed, incl. Anterior/posterior axon guidance, and Repulsive guidance molecule (RGM) C-terminus: NTN4, NEO1, LRRC4C, RGMB, UNC5B, RGMA, UNC5A, UNC5C, NTN1, PTK2, DCC, DSCAM, NTNG1
Anterior/posterior axon guidance: UNC5B, UNC5C, NTN1, PTK2, DCC
Netrin-activated signaling pathway, and Anchored component of presynaptic active zone membrane: NTN4, LRRC4C, UNC5A, DSCAM, NTNG1
Roundabout signaling pathway, and srGAP1/2/3, SH3 domain: ROBO4, SRGAP3, SRGAP1, SLIT3, SLIT1, SLIT2, ROBO1, ROBO2-2, SRGAP2, ROBO2
Postnatal olfactory bulb interneuron migration, and Dorsal/ventral axon guidance: SLIT1, SLIT2, ROBO1, ROBO2-2, ROBO2
VASP tetramerisation domain, and PET testin: ENAH, MYO16, TES, TRIM67, EVL
Granular component, and Histone-binding protein RBBP4 or subunit C of CAF1 complex: GRWD1, RRP15, SURF6, RRP1B, PPAN
Mixed, incl. Vitamin E binding, and ArfGAP ACAP1/2/3-like: SEMA6C, TTPA, ZNF410, MAP4K5, ACAP3
Mixed, incl. Catenin complex, and Plakophilin/Delta catenin: CDH20, E1BGM9_BOVIN, ATF7, FHL3, CDH16, SLITRK5, SCARB2, CDH24, PCDH20, SLC24A3, CDH6, ITGB1BP1, DCHS2, PKP4, TMEM215, CDH4, DCHS1, C1QL3, CABP7, CDH9, PSMF1, PCDH9, CDH26, CDC42EP1, TCEA2, CDH7, CDH18, CDH12, CTNND1, CDH11, CDH3, DOK4, ADAMTSL5, CDH8, CTNNA3, NXPH4, CTNNA2, LGALSL, TASOR2, KLF3, CTNNA1, CDH15, ENSBTAP00000066580, CDH22, CDH10, ACTN4, TMEM184B, CDH9-2, SLC23A2, CTNND2, ABI3BP, CDH19, CDH1, CDH13, ENSBTAP00000073943, PTPRM
Mixed, incl. Catenin complex, and Negative regulation of substrate adhesion-dependent cell spreading: CDH20, E1BGM9_BOVIN, ATF7, CDH16, SLITRK5, CDH24, PCDH20, SLC24A3, CDH6, ITGB1BP1, DCHS2, TMEM215, CDH4, DCHS1, C1QL3, CABP7, CDH9, PCDH9, CDH26, CDC42EP1, TCEA2, CDH7, CDH18, CDH12, CTNND1, CDH11, CDH3, CDH8, CTNNA3, NXPH4, CTNNA2, LGALSL, TASOR2, CTNNA1, CDH15, ENSBTAP00000066580, CDH22, CDH10, ACTN4, CDH9-2, SLC23A2, CDH19, CDH1, CDH13, ENSBTAP00000073943, PTPRM
Catenin complex, and Negative regulation of substrate adhesion-dependent cell spreading: E1BGM9_BOVIN, ATF7, CDH16, SLITRK5, CDH24, PCDH20, SLC24A3, CDH6, ITGB1BP1, DCHS2, TMEM215, CDH4, DCHS1, C1QL3, CDH9, PCDH9, CDH26, CDC42EP1, CDH7, CDH18, CDH12, CTNND1, CDH11, CDH3, CDH8, CTNNA3, CTNNA2, LGALSL, CTNNA1, CDH15, ENSBTAP00000066580, CDH22, CDH10, ACTN4, CDH9-2, CDH19, CDH1, CDH13, ENSBTAP00000073943, PTPRM
Catenin complex, and Transcription factor cyclic AMP-dependent, CRE-BP1-type: E1BGM9_BOVIN, ATF7, CDH16, SLITRK5, CDH6, DCHS2, CDH4, DCHS1, C1QL3, CDH9, CDH26, CDH7, CDH12, CTNND1, CDH11, CDH3, CDH8, CTNNA3, CTNNA2, CTNNA1, CDH15, ENSBTAP00000066580, CDH22, CDH10, ACTN4, CDH9-2, CDH19, CDH1, CDH13, PTPRM
Catenin complex: E1BGM9_BOVIN, CDH16, CDH6, DCHS2, CDH4, DCHS1, CDH26, CDH7, CDH12, CTNND1, CDH11, CDH3, CDH8, CTNNA3, CTNNA2, CTNNA1, CDH15, ENSBTAP00000066580, CDH10, ACTN4, CDH9-2, CDH19, CDH1, CDH13
Catenin complex: E1BGM9_BOVIN, CDH16, CDH6, CDH4, CDH26, CDH7, CDH12, CTNND1, CDH11, CDH3, CDH8, CTNNA1, CDH15, CDH10, CDH9-2, CDH19, CDH1, CDH13
Catenin complex: CDH4, CDH7, CDH12, CTNND1, CDH11, CDH3, CDH8, CTNNA1, CDH15, CDH10, CDH9-2, CDH1, CDH13
Response to indole-3-methanol, and Adherens junctions interactions: CTNND1, CDH11, CTNNA1, CDH15, CDH1
